# PGSC0003DMG400000064 targets

Organism: Solanum tuberosum
Source: PlantRegMap
Method: promoter scan with the factor's binding motif, no further support

Genes with the motif in their promoter (361):
PGSC0003DMG400000074, PGSC0003DMG400000219, PGSC0003DMG400000263, PGSC0003DMG400000562, PGSC0003DMG400000690, PGSC0003DMG400000781, PGSC0003DMG400000906, PGSC0003DMG400000936, PGSC0003DMG400001175, PGSC0003DMG400001332, PGSC0003DMG400001467, PGSC0003DMG400001475, PGSC0003DMG400001492, PGSC0003DMG400001640, PGSC0003DMG400001647, PGSC0003DMG400001846, PGSC0003DMG400002017, PGSC0003DMG400002050, PGSC0003DMG400002069, PGSC0003DMG400002184, PGSC0003DMG400002276, PGSC0003DMG400002518, PGSC0003DMG400002629, PGSC0003DMG400002679, PGSC0003DMG400002896,
PGSC0003DMG400002959, PGSC0003DMG400002982, PGSC0003DMG400003008, PGSC0003DMG400003065, PGSC0003DMG400003211, PGSC0003DMG400003227, PGSC0003DMG400003280, PGSC0003DMG400003354, PGSC0003DMG400003777, PGSC0003DMG400003843, PGSC0003DMG400004064, PGSC0003DMG400004538, PGSC0003DMG400004676, PGSC0003DMG400004731, PGSC0003DMG400004754, PGSC0003DMG400004804, PGSC0003DMG400005122, PGSC0003DMG400005214, PGSC0003DMG400005272, PGSC0003DMG400005473, PGSC0003DMG400005615, PGSC0003DMG400005629, PGSC0003DMG400005974, PGSC0003DMG400006110, PGSC0003DMG400006125,
PGSC0003DMG400006208, PGSC0003DMG400006253, PGSC0003DMG400006263, PGSC0003DMG400006265, PGSC0003DMG400006266, PGSC0003DMG400006303, PGSC0003DMG400006359, PGSC0003DMG400006360, PGSC0003DMG400006594, PGSC0003DMG400006862, PGSC0003DMG400006995, PGSC0003DMG400007076, PGSC0003DMG400007089, PGSC0003DMG400007102, PGSC0003DMG400007129, PGSC0003DMG400007234, PGSC0003DMG400007481, PGSC0003DMG400007524, PGSC0003DMG400007905, PGSC0003DMG400007916, PGSC0003DMG400008493, PGSC0003DMG400008947, PGSC0003DMG400009393, PGSC0003DMG400009480, PGSC0003DMG400009686,
PGSC0003DMG400009894, PGSC0003DMG400010240, PGSC0003DMG400010468, PGSC0003DMG400010694, PGSC0003DMG400010817, PGSC0003DMG400011008, PGSC0003DMG400011177, PGSC0003DMG400011276, PGSC0003DMG400011628, PGSC0003DMG400011637, PGSC0003DMG400011906, PGSC0003DMG400011909, PGSC0003DMG400012123, PGSC0003DMG400012130, PGSC0003DMG400012159, PGSC0003DMG400012269, PGSC0003DMG400012341, PGSC0003DMG400012554, PGSC0003DMG400012625, PGSC0003DMG400012776, PGSC0003DMG400012826, PGSC0003DMG400013094, PGSC0003DMG400013135, PGSC0003DMG400013192, PGSC0003DMG400013340,
PGSC0003DMG400013348, PGSC0003DMG400013486, PGSC0003DMG400013586, PGSC0003DMG400013859, PGSC0003DMG400013884, PGSC0003DMG400014228, PGSC0003DMG400014314, PGSC0003DMG400014751, PGSC0003DMG400014928, PGSC0003DMG400015538, PGSC0003DMG400015631, PGSC0003DMG400015835, PGSC0003DMG400015915, PGSC0003DMG400016032, PGSC0003DMG400016124, PGSC0003DMG400016326, PGSC0003DMG400016618, PGSC0003DMG400017149, PGSC0003DMG400017294, PGSC0003DMG400017330, PGSC0003DMG400017476, PGSC0003DMG400017479, PGSC0003DMG400017488, PGSC0003DMG400017689, PGSC0003DMG400017990,
PGSC0003DMG400018602, PGSC0003DMG400018694, PGSC0003DMG400018704, PGSC0003DMG400018720, PGSC0003DMG400018754, PGSC0003DMG400018782, PGSC0003DMG400018801, PGSC0003DMG400019126, PGSC0003DMG400019159, PGSC0003DMG400019268, PGSC0003DMG400019328, PGSC0003DMG400019333, PGSC0003DMG400019395, PGSC0003DMG400019846, PGSC0003DMG400020066, PGSC0003DMG400020142, PGSC0003DMG400020226, PGSC0003DMG400020506, PGSC0003DMG400020563, PGSC0003DMG400021152, PGSC0003DMG400021202, PGSC0003DMG400021359, PGSC0003DMG400021400, PGSC0003DMG400021599, PGSC0003DMG400021607,
PGSC0003DMG400021768, PGSC0003DMG400021821, PGSC0003DMG400022361, PGSC0003DMG400022372, PGSC0003DMG400022698, PGSC0003DMG400022782, PGSC0003DMG400022837, PGSC0003DMG400022891, PGSC0003DMG400022952, PGSC0003DMG400022962, PGSC0003DMG400022978, PGSC0003DMG400023005, PGSC0003DMG400023113, PGSC0003DMG400023175, PGSC0003DMG400023397, PGSC0003DMG400023470, PGSC0003DMG400023523, PGSC0003DMG400023555, PGSC0003DMG400023727, PGSC0003DMG400023754, PGSC0003DMG400024056, PGSC0003DMG400024291, PGSC0003DMG400024616, PGSC0003DMG400024617, PGSC0003DMG400024996,
PGSC0003DMG400025139, PGSC0003DMG400025538, PGSC0003DMG400025561, PGSC0003DMG400025752, PGSC0003DMG400025967, PGSC0003DMG400026226, PGSC0003DMG400026522, PGSC0003DMG400027122, PGSC0003DMG400027196, PGSC0003DMG400027232, PGSC0003DMG400027447, PGSC0003DMG400027748, PGSC0003DMG400027749, PGSC0003DMG400028270, PGSC0003DMG400029004, PGSC0003DMG400029047, PGSC0003DMG400029063, PGSC0003DMG400029634, PGSC0003DMG400029868, PGSC0003DMG400029920, PGSC0003DMG400029937, PGSC0003DMG400030033, PGSC0003DMG400030085, PGSC0003DMG400030103, PGSC0003DMG400030192,
PGSC0003DMG400030361, PGSC0003DMG400030408, PGSC0003DMG400030409, PGSC0003DMG400030483, PGSC0003DMG400030484, PGSC0003DMG400030498, PGSC0003DMG400030548, PGSC0003DMG400030755, PGSC0003DMG400030827, PGSC0003DMG400030828, PGSC0003DMG400030842, PGSC0003DMG400031067, PGSC0003DMG400031116, PGSC0003DMG400031271, PGSC0003DMG400031755, PGSC0003DMG400034122, PGSC0003DMG400034526, PGSC0003DMG400034618, PGSC0003DMG400034765, PGSC0003DMG400034769, PGSC0003DMG400034849, PGSC0003DMG400034851, PGSC0003DMG400034881, PGSC0003DMG400034912, PGSC0003DMG400034937,
PGSC0003DMG400035099, PGSC0003DMG400035156, PGSC0003DMG400035386, PGSC0003DMG400035566, PGSC0003DMG400035816, PGSC0003DMG400036195, PGSC0003DMG400036257, PGSC0003DMG400036597, PGSC0003DMG400036603, PGSC0003DMG400036782, PGSC0003DMG400036886, PGSC0003DMG400037192, PGSC0003DMG400037291, PGSC0003DMG400037360, PGSC0003DMG400037456, PGSC0003DMG400037671, PGSC0003DMG400037763, PGSC0003DMG400037895, PGSC0003DMG400038056, PGSC0003DMG400038362, PGSC0003DMG400038615, PGSC0003DMG400038619, PGSC0003DMG400038670, PGSC0003DMG400038849, PGSC0003DMG400039234,
PGSC0003DMG400039287, PGSC0003DMG400039399, PGSC0003DMG400039407, PGSC0003DMG400039438, PGSC0003DMG400039524, PGSC0003DMG400039544, PGSC0003DMG400039741, PGSC0003DMG400039804, PGSC0003DMG400039856, PGSC0003DMG400040209, PGSC0003DMG400040431, PGSC0003DMG400040530, PGSC0003DMG400040542, PGSC0003DMG400040592, PGSC0003DMG400040626, PGSC0003DMG400040643, PGSC0003DMG400040745, PGSC0003DMG400040799, PGSC0003DMG400040806, PGSC0003DMG400040880, PGSC0003DMG400040917, PGSC0003DMG400040958, PGSC0003DMG400041081, PGSC0003DMG400041320, PGSC0003DMG400041403,
PGSC0003DMG400041603, PGSC0003DMG400042301, PGSC0003DMG400042311, PGSC0003DMG400042778, PGSC0003DMG400042817, PGSC0003DMG400042840, PGSC0003DMG400042909, PGSC0003DMG400042940, PGSC0003DMG400042950, PGSC0003DMG400043101, PGSC0003DMG400043429, PGSC0003DMG400043633, PGSC0003DMG400043709, PGSC0003DMG400044282, PGSC0003DMG400044495, PGSC0003DMG400044521, PGSC0003DMG400044599, PGSC0003DMG400044617, PGSC0003DMG400044621, PGSC0003DMG400044688, PGSC0003DMG400044702, PGSC0003DMG400044720, PGSC0003DMG400044804, PGSC0003DMG400045017, PGSC0003DMG400045071,
PGSC0003DMG400045244, PGSC0003DMG400045252, PGSC0003DMG400045338, PGSC0003DMG400045403, PGSC0003DMG400045513, PGSC0003DMG400045519, PGSC0003DMG400045529, PGSC0003DMG400045586, PGSC0003DMG400045622, PGSC0003DMG400045740, PGSC0003DMG400045834, PGSC0003DMG400045868, PGSC0003DMG400045916, PGSC0003DMG400045919, PGSC0003DMG400045955, PGSC0003DMG400045958, PGSC0003DMG400046145, PGSC0003DMG400046149, PGSC0003DMG400046178, PGSC0003DMG400046257, PGSC0003DMG400046264, PGSC0003DMG400047019, PGSC0003DMG400047246, PGSC0003DMG400047264, PGSC0003DMG400047346,
PGSC0003DMG401001095, PGSC0003DMG401002917, PGSC0003DMG401004803, PGSC0003DMG401005881, PGSC0003DMG401005949, PGSC0003DMG401007955, PGSC0003DMG401011681, PGSC0003DMG401021084, PGSC0003DMG401021357, PGSC0003DMG401022197, PGSC0003DMG401022215, PGSC0003DMG401022780, PGSC0003DMG401023448, PGSC0003DMG401023991, PGSC0003DMG401026555, PGSC0003DMG401027811, PGSC0003DMG401028586, PGSC0003DMG402002177, PGSC0003DMG402005954, PGSC0003DMG402009392, PGSC0003DMG402016333, PGSC0003DMG402017241, PGSC0003DMG402017980, PGSC0003DMG402021412, PGSC0003DMG402021662,
PGSC0003DMG402021981, PGSC0003DMG402023760, PGSC0003DMG402026555, PGSC0003DMG402026624, PGSC0003DMG402026940, PGSC0003DMG402027015, PGSC0003DMG402029703, PGSC0003DMG403002701, PGSC0003DMG403017241, PGSC0003DMG403024620, PGSC0003DMG403033574
